# Valine, leucine and isoleucine degradation - Apteryx rowi (Okarito brown kiwi)
KEGG pathway arow00280
Organism: Apteryx rowi (Okarito brown kiwi) (Eukaryotes > Animals > Birds > Palaeognathae)
The steps and any description are KEGG's general ones. This genome's genes are matched to them by orthology.
Class: Metabolism > Amino acid metabolism

[Leucine degradation, leucine => acetoacetate + acetyl-CoA (module M00036, complete in this genome)]
1. L-Leucine <=> 4-Methyl-2-oxopentanoate. L-Leucine + 2-Oxoglutarate <=> 4-Methyl-2-oxopentanoate + L-Glutamate (R01090, EC 2.6.1.42). Catalysed by branched-chain amino acid aminotransferase: BCAT1 (112966604).
2. 4-Methyl-2-oxopentanoate + Enzyme N6-(lipoyl)lysine => [Dihydrolipoyllysine-residue (2-methylpropanoyl)transferase] S-(3-methylbutanoyl)dihydrolipoyllysine. 4-Methyl-2-oxopentanoate + Thiamin diphosphate <=> 3-Methyl-1-hydroxybutyl-ThPP + CO2 (R07601, EC 1.2.4.4). Catalysed by 2-oxoisovalerate dehydrogenase E1 component subunit alpha: BCKDHA (112967130); 2-oxoisovalerate dehydrogenase E1 component subunit beta: BCKDHB (112977289). Then: 3-Methyl-1-hydroxybutyl-ThPP + Enzyme N6-(lipoyl)lysine <=> [Dihydrolipoyllysine-residue (2-methylpropanoyl)transferase] S-(3-methylbutanoyl)dihydrolipoyllysine + Thiamin diphosphate (R07602, EC 1.2.4.4). Catalysed by 2-oxoisovalerate dehydrogenase E1 component subunit alpha: BCKDHA; 2-oxoisovalerate dehydrogenase E1 component subunit beta: BCKDHB.
3. [Dihydrolipoyllysine-residue (2-methylpropanoyl)transferase] S-(3-methylbutanoyl)dihydrolipoyllysine => 3-Methylbutanoyl-CoA + Enzyme N6-(dihydrolipoyl)lysine. 3-Methylbutanoyl-CoA + Enzyme N6-(dihydrolipoyl)lysine <=> CoA + [Dihydrolipoyllysine-residue (2-methylpropanoyl)transferase] S-(3-methylbutanoyl)dihydrolipoyllysine (R04097, EC 2.3.1.168). Catalysed by 2-oxoisovalerate dehydrogenase E2 component (dihydrolipoyl transacylase): DBT (112966825).
4. Enzyme N6-(dihydrolipoyl)lysine => Enzyme N6-(lipoyl)lysine. Enzyme N6-(dihydrolipoyl)lysine + NAD+ <=> Enzyme N6-(lipoyl)lysine + NADH + H+ (R07618, EC 1.8.1.4). Catalysed by dihydrolipoyl dehydrogenase: DLD (112971023).
5. From the product of step 3: 3-Methylbutanoyl-CoA => 3-Methylcrotonyl-CoA. 3-Methylbutanoyl-CoA + FAD <=> 3-Methylcrotonyl-CoA + FADH2 (R04095, EC 1.3.8.4, 1.3.8.7). Catalysed by acyl-CoA dehydrogenase: ACADM (112970280); isovaleryl-CoA dehydrogenase: IVD (112969681).
6. 3-Methylcrotonyl-CoA => 3-Methylglutaconyl-CoA. ATP + 3-Methylcrotonyl-CoA + HCO3- <=> ADP + Orthophosphate + 3-Methylglutaconyl-CoA (R04138, EC 6.4.1.4). Catalysed by 3-methylcrotonyl-CoA carboxylase alpha subunit: MCCC1 (112968534); 3-methylcrotonyl-CoA carboxylase beta subunit: 112970297, MCCC2 (112974639).
7. 3-Methylglutaconyl-CoA <=> (S)-3-Hydroxy-3-methylglutaryl-CoA. (S)-3-Hydroxy-3-methylglutaryl-CoA <=> 3-Methylglutaconyl-CoA + H2O (R02085, EC 4.2.1.18). Catalysed by methylglutaconyl-CoA hydratase: AUH (112974201).
8. (S)-3-Hydroxy-3-methylglutaryl-CoA => Acetoacetate. (S)-3-Hydroxy-3-methylglutaryl-CoA <=> Acetyl-CoA + Acetoacetate (R01360, EC 4.1.3.4). Catalysed by hydroxymethylglutaryl-CoA lyase: HMGCL (112964392), HMGCLL1 (112970171).

[Propanoyl-CoA metabolism, propanoyl-CoA => succinyl-CoA (module M00741, complete in this genome)]
1. Propanoyl-CoA => (S)-Methylmalonyl-CoA. ATP + Propanoyl-CoA + HCO3- <=> ADP + Orthophosphate + (S)-Methylmalonyl-CoA (R01859, EC 6.4.1.3). Catalysed by propionyl-CoA carboxylase alpha subunit: 112966437; propionyl-CoA carboxylase beta subunit: PCCB (112970781).
2. (S)-Methylmalonyl-CoA <=> (R)-Methylmalonyl-CoA. (R)-Methylmalonyl-CoA <=> (S)-Methylmalonyl-CoA (R02765, EC 5.1.99.1). Catalysed by methylmalonyl-CoA/ethylmalonyl-CoA epimerase: MCEE (112962843).
3. (R)-Methylmalonyl-CoA <=> Succinyl-CoA (R00833, EC 5.4.99.2). Catalysed by methylmalonyl-CoA mutase: MMUT (112960928).

[Further reactions]
- 3-Methyl-2-oxobutanoic acid + Thiamin diphosphate => 2-Methyl-1-hydroxypropyl-ThPP. 3-Methyl-2-oxobutanoic acid + Thiamin diphosphate <=> 2-Methyl-1-hydroxypropyl-ThPP + CO2 (R07599, EC 1.2.4.4). Catalysed by 2-oxoisovalerate dehydrogenase E1 component subunit alpha: BCKDHA; 2-oxoisovalerate dehydrogenase E1 component subunit beta: BCKDHB.
- 2-Methyl-1-hydroxypropyl-ThPP + Enzyme N6-(lipoyl)lysine <=> [Dihydrolipoyllysine-residue (2-methylpropanoyl)transferase] S-(2-methylpropanoyl)dihydrolipoyllysine + Thiamin diphosphate (R07600, EC 1.2.4.4). Catalysed by 2-oxoisovalerate dehydrogenase E1 component subunit alpha: BCKDHA; 2-oxoisovalerate dehydrogenase E1 component subunit beta: BCKDHB.
- (S)-3-Methyl-2-oxopentanoic acid + Thiamin diphosphate => 2-Methyl-1-hydroxybutyl-ThPP. (S)-3-Methyl-2-oxopentanoic acid + Thiamin diphosphate <=> 2-Methyl-1-hydroxybutyl-ThPP + CO2 (R07603, EC 1.2.4.4). Catalysed by 2-oxoisovalerate dehydrogenase E1 component subunit alpha: BCKDHA; 2-oxoisovalerate dehydrogenase E1 component subunit beta: BCKDHB.
- Enzyme N6-(lipoyl)lysine + 2-Methyl-1-hydroxybutyl-ThPP => [Dihydrolipoyllysine-residue (2-methylpropanoyl)transferase] S-(2-methylbutanoyl)dihydrolipoyllysine + Thiamin diphosphate. 2-Methyl-1-hydroxybutyl-ThPP + Enzyme N6-(lipoyl)lysine <=> [Dihydrolipoyllysine-residue (2-methylpropanoyl)transferase] S-(2-methylbutanoyl)dihydrolipoyllysine + Thiamin diphosphate (R07604, EC 1.2.4.4). Catalysed by 2-oxoisovalerate dehydrogenase E1 component subunit alpha: BCKDHA; 2-oxoisovalerate dehydrogenase E1 component subunit beta: BCKDHB.
- [Dihydrolipoyllysine-residue (2-methylpropanoyl)transferase] S-(2-methylbutanoyl)dihydrolipoyllysine => (S)-2-Methylbutanoyl-CoA + Enzyme N6-(dihydrolipoyl)lysine. (S)-2-Methylbutanoyl-CoA + Enzyme N6-(dihydrolipoyl)lysine <=> CoA + [Dihydrolipoyllysine-residue (2-methylpropanoyl)transferase] S-(2-methylbutanoyl)dihydrolipoyllysine (R03174, EC 2.3.1.168). Catalysed by 2-oxoisovalerate dehydrogenase E2 component (dihydrolipoyl transacylase): DBT.
- (S)-2-Methylbutanoyl-CoA => 2-Methylbut-2-enoyl-CoA. (S)-2-Methylbutanoyl-CoA + Acceptor <=> 2-Methylbut-2-enoyl-CoA + Reduced acceptor (R03172, EC 1.3.8.1, 1.3.8.5, 1.3.8.7). Catalysed by butyryl-CoA dehydrogenase: ACADS (112970557); acyl-CoA dehydrogenase: ACADM; short-chain 2-methylacyl-CoA dehydrogenase: ACADSB (112966013).
- 2-Methylbut-2-enoyl-CoA => (2S,3S)-3-Hydroxy-2-methylbutanoyl-CoA. (2S,3S)-3-Hydroxy-2-methylbutanoyl-CoA <=> 2-Methylbut-2-enoyl-CoA + H2O (R04204, EC 4.2.1.17). Catalysed by enoyl-CoA hydratase: ECHS1 (112977214); enoyl-CoA hydratase / 3-hydroxyacyl-CoA dehydrogenase / 3,2-trans-enoyl-CoA isomerase: EHHADH (112970787); enoyl-CoA hydratase / long-chain 3-hydroxyacyl-CoA dehydrogenase: HADHA (112972947).
- (2S,3S)-3-Hydroxy-2-methylbutanoyl-CoA <=> 2-Methylacetoacetyl-CoA. (2S,3S)-3-Hydroxy-2-methylbutanoyl-CoA + NAD+ <=> 2-Methylacetoacetyl-CoA + NADH + H+ (R04203, EC 1.1.1.178, 1.1.1.35). Catalysed by 3-hydroxyacyl-CoA dehydrogenase: HADH (112972205); enoyl-CoA hydratase / 3-hydroxyacyl-CoA dehydrogenase / 3,2-trans-enoyl-CoA isomerase: EHHADH; 3-hydroxyacyl-CoA dehydrogenase / 3-hydroxy-2-methylbutyryl-CoA dehydrogenase: HSD17B10 (112972653).
- 2-Methylacetoacetyl-CoA => Propanoyl-CoA + Acetyl-CoA. Propanoyl-CoA + Acetyl-CoA <=> CoA + 2-Methylacetoacetyl-CoA (R00927, EC 2.3.1.16). Catalysed by acetyl-CoA acyltransferase 2: ACAA2 (112978618); acetyl-CoA acyltransferase: HADHB (112972948); acetyl-CoA acyltransferase 1: ACAA1 (112969277).
- Acetyl-CoA <=> Acetoacetyl-CoA. 2 Acetyl-CoA <=> CoA + Acetoacetyl-CoA (R00238, EC 2.3.1.16, 2.3.1.9). Catalysed by acetyl-CoA C-acetyltransferase: ACAT2 (112966423), ACAT1 (112967804); acetyl-CoA acyltransferase 2: ACAA2; acetyl-CoA acyltransferase: HADHB; acetyl-CoA acyltransferase 1: ACAA1.
- Acetyl-CoA + Acetoacetyl-CoA => (S)-3-Hydroxy-3-methylglutaryl-CoA. (S)-3-Hydroxy-3-methylglutaryl-CoA + CoA <=> Acetyl-CoA + H2O + Acetoacetyl-CoA (R01978, EC 2.3.3.10). Catalysed by hydroxymethylglutaryl-CoA synthase: HMGCS1 (112964620), HMGCS2 (112977163).
- [Dihydrolipoyllysine-residue (2-methylpropanoyl)transferase] S-(2-methylpropanoyl)dihydrolipoyllysine => 2-Methylpropanoyl-CoA + Enzyme N6-(dihydrolipoyl)lysine. 2-Methylpropanoyl-CoA + Enzyme N6-(dihydrolipoyl)lysine <=> CoA + [Dihydrolipoyllysine-residue (2-methylpropanoyl)transferase] S-(2-methylpropanoyl)dihydrolipoyllysine (R02662, EC 2.3.1.168). Catalysed by 2-oxoisovalerate dehydrogenase E2 component (dihydrolipoyl transacylase): DBT.
- 2-Methylpropanoyl-CoA => 2-Methylprop-2-enoyl-CoA. 2-Methylpropanoyl-CoA + Acceptor <=> 2-Methylprop-2-enoyl-CoA + Reduced acceptor (R02661, EC 1.3.8.1, 1.3.8.5, 1.3.8.7, 1.3.99.-). Catalysed by butyryl-CoA dehydrogenase: ACADS; acyl-CoA dehydrogenase: ACADM; short-chain 2-methylacyl-CoA dehydrogenase: ACADSB; isobutyryl-CoA dehydrogenase: ACAD8 (112968912).
- 2-Methylprop-2-enoyl-CoA => (S)-3-Hydroxyisobutyryl-CoA. 2-Methylprop-2-enoyl-CoA + H2O <=> (S)-3-Hydroxyisobutyryl-CoA (R04224, EC 4.2.1.17). Catalysed by enoyl-CoA hydratase: ECHS1; enoyl-CoA hydratase / 3-hydroxyacyl-CoA dehydrogenase / 3,2-trans-enoyl-CoA isomerase: EHHADH; enoyl-CoA hydratase / long-chain 3-hydroxyacyl-CoA dehydrogenase: HADHA.
- (S)-3-Hydroxyisobutyryl-CoA => (S)-3-Hydroxyisobutyrate. (S)-3-Hydroxyisobutyryl-CoA + H2O <=> CoA + (S)-3-Hydroxyisobutyrate (R05064, EC 3.1.2.4). Catalysed by 3-hydroxyisobutyryl-CoA hydrolase: HIBCH (112978339).
- (S)-3-Hydroxyisobutyrate <=> (S)-Methylmalonate semialdehyde. (S)-3-Hydroxyisobutyrate + NAD+ <=> (S)-Methylmalonate semialdehyde + NADH + H+ (R05066, EC 1.1.1.31). Catalysed by 3-hydroxyisobutyrate dehydrogenase: 112977690, 112961391.
- (S)-Methylmalonate semialdehyde => Methylmalonate. (S)-Methylmalonate semialdehyde + NAD+ + H2O <=> Methylmalonate + NADH + H+ (R03869, EC 1.2.1.3). Catalysed by aldehyde dehydrogenase (NAD+): 112968814, ALDH2 (112963327); aldehyde dehydrogenase family 9 member A1: ALDH9A1 (112975020); aldehyde dehydrogenase family 7 member A1: ALDH7A1 (112961617).
- Methylmalonate => (R)-Methylmalonyl-CoA. Methylmalonate + CoA + ATP <=> (R)-Methylmalonyl-CoA + AMP + Diphosphate (R03383, EC 6.2.1.-). Catalysed by malonyl-CoA/methylmalonyl-CoA synthetase: ACSF3 (112978488).
- (S)-Methylmalonate semialdehyde => Methylmalonate. Methylmalonate + Hydrogen peroxide <=> (S)-Methylmalonate semialdehyde + Oxygen + H2O (R03871, EC 1.2.3.1). Catalysed by aldehyde oxidase: 112969295, 112969296.
- 3-Methylcrotonyl-CoA <=> 3-Hydroxyisovaleryl-CoA. 3-Hydroxyisovaleryl-CoA <=> 3-Methylcrotonyl-CoA + H2O (R04137, EC 4.2.1.17). Catalysed by enoyl-CoA hydratase: ECHS1; enoyl-CoA hydratase / 3-hydroxyacyl-CoA dehydrogenase / 3,2-trans-enoyl-CoA isomerase: EHHADH; enoyl-CoA hydratase / long-chain 3-hydroxyacyl-CoA dehydrogenase: HADHA.
- Acetoacetate <=> Acetoacetyl-CoA. Succinyl-CoA + Acetoacetate <=> Succinate + Acetoacetyl-CoA (R00410, EC 2.8.3.5). Catalysed by 3-oxoacid CoA-transferase: OXCT1 (112962172).
- Acetoacetate => Acetoacetyl-CoA. ATP + Acetoacetate + CoA <=> AMP + Diphosphate + Acetoacetyl-CoA (R01357, EC 6.2.1.16). Catalysed by acetoacetyl-CoA synthetase: AACS (112962571).
- L-Valine <=> 3-Methyl-2-oxobutanoic acid. L-Valine + 2-Oxoglutarate <=> 3-Methyl-2-oxobutanoic acid + L-Glutamate (R01214, EC 2.6.1.42). Catalysed by branched-chain amino acid aminotransferase: BCAT1.
- (R)-3-Amino-2-methylpropanoate <=> 2-Methyl-3-oxopropanoate. (R)-3-Amino-2-methylpropanoate + Pyruvate <=> 2-Methyl-3-oxopropanoate + L-Alanine (R02050, EC 2.6.1.40). Catalysed by alanine-glyoxylate transaminase / (R)-3-amino-2-methylpropionate-pyruvate transaminase: AGXT2 (112976243).
- 2-Methyl-3-oxopropanoate => Propanoyl-CoA. 2-Methyl-3-oxopropanoate + CoA + NAD+ <=> Propanoyl-CoA + CO2 + NADH + H+ (R00922, EC 1.2.1.27). Catalysed by malonate-semialdehyde dehydrogenase (acetylating) / methylmalonate-semialdehyde dehydrogenase: ALDH6A1 (112977897).
- L-Isoleucine => (S)-3-Methyl-2-oxopentanoic acid. L-Isoleucine + H2O + Oxygen <=> (S)-3-Methyl-2-oxopentanoic acid + Ammonia + Hydrogen peroxide (R02197, EC 1.4.3.2). Catalysed by L-amino-acid oxidase: IL4I1 (112978516).
- L-Isoleucine <=> (S)-3-Methyl-2-oxopentanoic acid. L-Isoleucine + 2-Oxoglutarate <=> (S)-3-Methyl-2-oxopentanoic acid + L-Glutamate (R02199, EC 2.6.1.42). Catalysed by branched-chain amino acid aminotransferase: BCAT1.
- L-3-Aminoisobutanoate <=> (S)-Methylmalonate semialdehyde. L-3-Aminoisobutanoate + 2-Oxoglutarate <=> (S)-Methylmalonate semialdehyde + L-Glutamate (R04188, EC 2.6.1.22). Catalysed by 4-aminobutyrate aminotransferase / (S)-3-amino-2-methylpropionate transaminase: ABAT (112967388).

[Modules complete in this genome]
- Leucine degradation, leucine => acetoacetate + acetyl-CoA (M00036)
- Propanoyl-CoA metabolism, propanoyl-CoA => succinyl-CoA (M00741)
